Reactions without an EC number in the metabolic network yeastnet_v8_3_4 of Saccharomyces cerevisiae (strain ATCC 204508 / S288c) (Baker's yeast) (part 8 of 9)

- (r_4313): dolichyl D-mannosyl phosphate + G10595 <=> dolichyl phosphate + H+ + G10596 [endoplasmic reticulum]. Genes: ALG9
- (r_0241): 14-demethyllanosterol + 3 H+ + 3 NADPH + 3 oxygen => 4beta-methylzymosterol-4alpha-carboxylic acid + 4 H2O + 3 NADP(+) [cytoplasm]. Genes: ERG25
- (r_2675): monolysocardiolipin (2-18:1, 3-16:0, 4-16:1) + phosphatidylcholine (1-18:1, 2-18:1) <=> 1-acylglycerophosphocholine (18:1) + cardiolipin (1-18:1, 2-18:1, 3-16:0, 4-16:1) [mitochondrion]. Genes: TAZ1
- (r_4315): glyoxylate + H+ + NADH <=> NAD + glycolate [cytoplasm]. Genes: GOR1
- (r_2940): diglyceride (1-18:1, 2-18:1) + phosphatidylethanolamine (1-16:0, 2-16:1) <=> triglyceride (1-18:1, 2-18:1, 3-16:1) + 1-acylglycerophosphoethanolamine (16:0) [endoplasmic reticulum membrane]. Genes: LRO1
- (r_0504): H+ + L-glycine + lipoamide => carbon dioxide + S(8)-aminomethyldihydrolipoamide [mitochondrion]. Genes: LPD1 and GCV3 and GCV2 and GCV1
- (r_0552): hydrogen peroxide + TRX1 => 2 H2O + TRX1 disulphide [peroxisome]. Genes: (AHP1 and TRX1) or (AHP1 and TRX2)
- (r_0117): (2S,3R)-3-hydroxybutane-1,2,3-tricarboxylic acid <=> 2-methylcitrate [mitochondrion]. Genes: PDH1
- (r_2288): coenzyme A + 3-oxotetracosanoyl-CoA => acetyl-CoA + docosanoyl-CoA [peroxisome]. Genes: POT1
- (r_2548): CDP-diacylglycerol (1-16:0, 2-16:1) + phosphatidylglycerol (1-16:0, 2-16:1) => H+ + CMP + cardiolipin (1-16:0, 2-16:1, 3-16:0, 4-16:1) [mitochondrion]. Genes: CRD1
- (r_0289): isopentenyl diphosphate + undecaprenyl diphosphate => diphosphate + dodecaprenyl diphosphate [lipid particle]. Genes: RER2 or SRT1
- (r_2217): coenzyme A + ATP + lignoceric acid <=> diphosphate + AMP + tetracosanoyl-CoA [lipid particle]. Genes: FAT1
- (r_2274): NAD + (R)-3-hydroxyicosanoyl-CoA => H+ + NADH + 3-oxoicosanoyl-CoA [peroxisome]. Genes: FOX2
- (r_2440): phosphatidate (1-16:0, 2-16:1) + CTP + H+ <=> diphosphate + CDP-diacylglycerol (1-16:0, 2-16:1) [mitochondrion]. Genes: CDS1
- (r_0168): 2-methylbutanal + H+ + NADPH => 2-methylbutanol + NADP(+) [cytoplasm]. Genes: ADH6 or ADH7 or YPR1
- (r_2216): coenzyme A + ATP + behenate <=> diphosphate + AMP + docosanoyl-CoA [lipid particle]. Genes: FAT1
- (r_2458): CDP-diacylglycerol (1-16:0, 2-18:1) + myo-inositol => H+ + CMP + 1-phosphatidyl-1D-myo-inositol (1-16:0, 2-18:1) [endoplasmic reticulum membrane]. Genes: PIS1
- (r_0603): H2O + mannosylinositol phosphorylceramide C (C26) => ceramide-3 (C26) + mannose-1D-myo-inositol 1-phosphate [endoplasmic reticulum]. Genes: ISC1
- (r_2802): cardiolipin (1-16:1, 2-18:1, 3-18:1, 4-16:1) + 1-acylglycerophosphocholine (18:0) <=> monolysocardiolipin (1-16:1, 2-18:1, 4-16:1) + phosphatidylcholine (1-18:0, 2-18:1) [mitochondrion]. Genes: TAZ1
- (r_0326): ammonium + dUMP <=> dCMP + H+ + H2O [cytoplasm]. Genes: DCD1
- (r_0765): ATP + NAD => ADP + H+ + NADP(+) [cytoplasm]. Genes: UTR1 or YEF1
- (r_0341): ceramide-1 (C26) <=> cerotic acid + sphinganine [endoplasmic reticulum]. Genes: YDC1
- (r_0222): ADP + ATP + H+ => P(1),P(4)-bis(5'-adenosyl) tetraphosphate + phosphate [cytoplasm]. Genes: APA2
- (r_2161): H+ + 3-oxotetradecanoyl-CoA + NADPH => NADP(+) + (S)-3-hydroxytetradecanoyl-CoA [endoplasmic reticulum membrane]. Genes: IFA38
- (r_2845): ATP + 1-phosphatidyl-1D-myo-inositol (1-16:1, 2-16:1) => ADP + H+ + 1-phosphatidyl-1D-myo-inositol 4-phosphate (1-16:1, 2-16:1) [nucleus]. Genes: PIK1
- (r_1619): GMP + H2O => guanosine + phosphate [cytoplasm]. Genes: PHM8
- (r_3324): H2O + phosphatidylethanolamine (1-16:0, 2-16:1) => H+ + palmitoleate + 1-acylglycerophosphoethanolamine (16:0) [lipid particle]. Genes: TGL4
- (r_2934): diglyceride (1-18:0, 2-18:1) + phosphatidylethanolamine (1-18:0, 2-16:1) <=> triglyceride (1-18:0, 2-18:1, 3-16:1) + 1-acylglycerophosphoethanolamine (18:0) [endoplasmic reticulum membrane]. Genes: LRO1
- (r_4207): RX + glutathione <=> HX + R-S-glutathione [peroxisome]. Genes: GTO1
- (r_0668): ADP + itaconyl-CoA + phosphate <=> ATP + coenzyme A + itaconate [mitochondrion]. Genes: LSC1 and LSC2
- (r_3182): H2O + 1-phosphatidyl-1D-myo-inositol 3,5-bisphosphate (1-18:0, 2-18:1) => phosphate + 1-phosphatidyl-1D-myo-inositol 3-phosphate (1-18:0, 2-18:1) [cell envelope]. Genes: INP52 or INP53
- (r_2491): S-adenosyl-L-methionine + phosphatidylethanolamine (1-18:1, 2-16:1) => H+ + S-adenosyl-L-homocysteine + phosphatidyl-N-methylethanolamine (1-18:1, 2-16:1) [endoplasmic reticulum membrane]. Genes: CHO2 or OPI3
- (r_0218): 2-oxoglutarate + L-aspartate <=> L-glutamate + oxaloacetate [peroxisome]. Genes: AAT2
- (r_3138): H2O + 1-phosphatidyl-1D-myo-inositol 3-phosphate (1-18:0, 2-16:1) => phosphate + 1-phosphatidyl-1D-myo-inositol (1-18:0, 2-16:1) [Golgi membrane]. Genes: SAC1
- (r_0348): 7,8-dihydroneopterin 3'-phosphate + H2O => 7,8-dihydroneopterin + phosphate [cytoplasm]. Genes: GET3
- (r_2526): diglyceride (1-18:0, 2-18:1) + CDP-ethanolamine => H+ + CMP + phosphatidylethanolamine (1-18:0, 2-18:1) [endoplasmic reticulum membrane]. Genes: EPT1
- (r_3168): H2O + 1-phosphatidyl-1D-myo-inositol 4-phosphate (1-16:0, 2-16:1) => phosphate + 1-phosphatidyl-1D-myo-inositol (1-16:0, 2-16:1) [Golgi membrane]. Genes: SAC1
- (r_2379): palmitoleoyl-CoA(4-) + diglyceride (1-16:1, 2-18:1) => coenzyme A + triglyceride (1-16:1, 2-18:1, 3-16:1) [endoplasmic reticulum membrane]. Genes: ARE1 or ARE2 or DGA1
- (r_0524): GTP + H2O => 7,8-dihydroneopterin 3'-triphosphate + formate + H+ [cytoplasm]. Genes: FOL2
- (r_2267): (R)-3-hydroxylauroyl-CoA + NAD => 3-oxolauroyl-CoA + H+ + NADH [peroxisome]. Genes: FOX2
- (r_3095): H2O + 1-phosphatidyl-1D-myo-inositol 4,5-bisphosphate (1-16:1, 2-18:1) => 1D-myo-inositol 1,4,5-trisphosphate + H+ + diglyceride (1-16:1, 2-18:1) [nucleus]. Genes: PLC1
- (r_0151): 5'-phosphoribosyl-4-(N-succinocarboxamide)-5-aminoimidazole => AICAR + fumarate [cytoplasm]. Genes: ADE13
- (r_3281): triglyceride (1-16:0, 2-18:1, 3-16:1) + H2O => H+ + palmitoleate + diglyceride (1-16:0, 2-18:1) [lipid particle]. Genes: TGL4 or TGL5 or LDH1 or TGL3
- (r_2255): H2O + trans-hex-2-enoyl-CoA => (R)-3-hydroxyhexanoyl-CoA [peroxisome]. Genes: FOX2
- (r_3278): triglyceride (1-18:1, 2-16:1, 3-18:0) + H2O => H+ + stearate + diglyceride (1-18:1, 2-16:1) [lipid particle]. Genes: TGL4 or TGL5 or LDH1 or TGL3
- (r_4209): 2 glutathione + dehydroascorbate <=> glutathione disulfide + ascorbate [peroxisome]. Genes: GTO1
- (r_0120): decanoyl-CoA + oxygen => hydrogen peroxide + trans-dec-2-enoyl-CoA [peroxisome]. Genes: POX1
- (r_2960): diglyceride (1-16:1, 2-16:1) + phosphatidylcholine (1-16:0, 2-18:1) <=> triglyceride (1-16:1, 2-16:1, 3-18:1) + 1-acylglycerophosphocholine (16:0) [endoplasmic reticulum membrane]. Genes: LRO1
- (r_1067): ATP + L-tyrosine + tRNA(Tyr) => AMP + diphosphate + Tyr-tRNA(Tyr) [mitochondrion]. Genes: MSY1
- (r_2446): CDP-diacylglycerol (1-16:0, 2-16:1) + L-serine => H+ + CMP + phosphatidyl-L-serine (1-16:0, 2-16:1) [endoplasmic reticulum membrane]. Genes: CHO1
- (r_0917): 3-phospho-serine + H2O => L-serine + phosphate [cytoplasm]. Genes: SER2
- (r_4208): 2 glutathione + dehydroascorbate <=> glutathione disulfide + ascorbate [cytoplasm]. Genes: ECM4
- (r_2395): oleoyl-CoA + diglyceride (1-16:1, 2-18:1) => coenzyme A + triglyceride (1-16:1, 2-18:1, 3-18:1) [endoplasmic reticulum membrane]. Genes: ARE1 or ARE2 or DGA1
- (r_2728): monolysocardiolipin (1-16:0, 2-16:1, 4-18:1) + phosphatidylcholine (1-16:0, 2-18:1) <=> 1-acylglycerophosphocholine (16:0) + cardiolipin (1-16:0, 2-16:1, 3-18:1, 4-18:1) [mitochondrion]. Genes: TAZ1
- (r_4242): H+ + GDP + G01813 <=> GDP-alpha-D-mannose + G10694 [endoplasmic reticulum]. Genes: OCH1
- (r_0628): H2O + mannosylinositol phosphorylceramide B' (C24) => ceramide-2' (C24) + mannose-1D-myo-inositol 1-phosphate [mitochondrion]. Genes: ISC1
- (r_3064): H2O + phosphatidyl-L-serine (1-18:0, 2-18:1) => H+ + oleate + 1-acylglycerophosphoserine (18:0) [cell envelope]. Genes: PLB2 or PLB3
- (r_3298): diglyceride (1-18:0, 2-16:1) + H2O => H+ + palmitoleate + 1-monoglyceride (18:0) [lipid particle]. Genes: TGL3
- (r_1974): dGDP + H2O => dGMP + H+ + phosphate [cytoplasm]
- (r_0481): glutathione disulfide + H+ + NADPH => 2 glutathione + NADP(+) [cytoplasm]. Genes: (GRX1 and GLR1) or (GRX2 and GLR1) or (GRX3 and GLR1) or (GRX4 and GLR1)
- (r_0850): H2O + octanoyl-CoA => coenzyme A + H+ + octanoate [peroxisome]. Genes: TES1
- (r_3128): H2O + 1-phosphatidyl-1D-myo-inositol 3-phosphate (1-16:0, 2-16:1) => phosphate + 1-phosphatidyl-1D-myo-inositol (1-16:0, 2-16:1) [endoplasmic reticulum membrane]. Genes: SAC1
- (r_2683): monolysocardiolipin (2-18:1, 3-16:1, 4-16:1) + phosphatidylcholine (1-18:1, 2-18:1) <=> 1-acylglycerophosphocholine (18:1) + cardiolipin (1-18:1, 2-18:1, 3-16:1, 4-16:1) [mitochondrion]. Genes: TAZ1
- (r_3072): 1-phosphatidyl-1D-myo-inositol (1-18:0, 2-16:1) + H2O => H+ + palmitoleate + 1-acylglycerophosphoinositol (18:0) [cell envelope]. Genes: PLB3
- (r_0114): acetate + ATP + coenzyme A => acetyl-CoA + AMP + diphosphate [nucleus]. Genes: ACS2
- (r_2694): cardiolipin (1-16:1, 2-18:1, 3-18:1, 4-16:1) + 1-acylglycerophosphocholine (18:0) <=> monolysocardiolipin (2-18:1, 3-18:1, 4-16:1) + phosphatidylcholine (1-18:0, 2-16:1) [mitochondrion]. Genes: TAZ1
- (r_3158): H2O + 1-phosphatidyl-1D-myo-inositol 4-phosphate (1-18:0, 2-18:1) => phosphate + 1-phosphatidyl-1D-myo-inositol (1-18:0, 2-18:1) [cytoplasm]. Genes: INP52 or INP53
- (r_2244): oxygen + cis-dodec-5-enoyl-CoA => hydrogen peroxide + trans-2,cis-5-dodecadienoyl-CoA [peroxisome]. Genes: POX1
- (r_2838): ATP + 1-phosphatidyl-1D-myo-inositol (1-18:0, 2-16:1) => H+ + ADP + 1-phosphatidyl-1D-myo-inositol 4-phosphate (1-18:0, 2-16:1) [Golgi membrane]. Genes: FRQ1 and PIK1
- (r_0971): CTP + TRX1 => dCTP + H2O + TRX1 disulphide [cytoplasm]. Genes: TRX2
- (r_4233): S-adenosyl-L-homocysteine + Protein C-terminal S-farnesyl-L-cysteine methyl ester <=> S-adenosyl-L-methionine + Protein C-terminal S-farnesyl-L-cysteine [cytoplasm]. Genes: STE14
- (r_4253): dolichyl phosphate + H+ + G00008 <=> Dolichyl beta-D-glucosyl phosphate + G10599 [endoplasmic reticulum]. Genes: DIE2
- (r_3146): 1-phosphatidyl-1D-myo-inositol 4-phosphate (1-18:0, 2-16:1) + H2O => 1-phosphatidyl-1D-myo-inositol (1-18:0, 2-16:1) + phosphate [cell envelope]. Genes: INP52 or INP53
- (r_0786): 2 H+ + PRPP + quinolinate => carbon dioxide + diphosphate + nicotinic acid D-ribonucleotide [cytoplasm]. Genes: BNA6
- (r_0192): beta-D-mannosyldiacetylchitobiosyldiphosphodolichol + GDP-alpha-D-mannose => alpha-D-mannosyl-beta-D-mannosyldiacetylchitobiosyldiphosphodolichol + GDP + H+ [Golgi apparatus]. Genes: KRE2 or KTR1 or KTR2 or KTR3 or KTR4 or KTR5 or KTR6 or YUR1
- (r_0137): 6-(alpha-D-glucosaminyl)-1-phosphatidyl-1D-myo-inositol + palmitoyl-CoA <=> 6-(alpha-D-glucosaminyl)-O-acyl-1-phosphatidyl-1D-myo-inositol + coenzyme A [endoplasmic reticulum]. Genes: GWT1
- (r_0412): AMP + diphosphate + myristoyl-CoA <=> ATP + coenzyme A + myristate [peroxisome]. Genes: FAA2
- (r_0771): ATP + NADH => ADP + H+ + NADPH [cytoplasm]. Genes: UTR1 or YEF1
- (r_3235): H2O + 1,2-diacylglycerol 3-diphosphate (1-18:1, 2-16:1) => phosphate + phosphatidate (1-18:1, 2-16:1) + H+ [Golgi membrane]. Genes: LPP1
- (r_0163/r_2115): acetaldehyde + H+ + NADH <=> ethanol + NAD [cytoplasm]. Genes: ADH1 or ADH2 or ADH5
- (r_3268): triglyceride (1-16:1, 2-16:1, 3-16:0) + H2O => H+ + palmitate + diglyceride (1-16:1, 2-16:1) [lipid particle]. Genes: TGL4 or TGL5 or LDH1 or TGL3
- (r_0735): (R)-mevalonate + ATP => (R)-5-phosphomevalonic acid + ADP + H+ [cytoplasm]. Genes: ERG12
- (r_3104): phosphatidylcholine (1-16:0, 2-16:1) + H2O => choline + H+ + phosphatidate (1-16:0, 2-16:1) [cell envelope]. Genes: SPO14
- (r_0813): hydrogen sulfide + O-acetyl-L-homoserine => acetate + H+ + L-homocysteine [cytoplasm]. Genes: MET17
- (r_0370): (1->3)-beta-D-glucan + H2O => D-glucose [extracellular region]. Genes: BGL2 or DSE4 or EXG1 or EXG2 or SPR1
- (r_0270): ceramide-3 (C26) + H+ + NADPH + oxygen => ceramide-4 (C26) + H2O + NADP(+) [endoplasmic reticulum]. Genes: SCS7
- (r_2718): cardiolipin (1-16:0, 2-16:1, 3-16:1, 4-16:1) + 1-acylglycerophosphocholine (18:0) <=> monolysocardiolipin (1-16:0, 2-16:1, 4-16:1) + phosphatidylcholine (1-18:0, 2-16:1) [mitochondrion]. Genes: TAZ1
- (r_0057): (S)-3-hydroxytetradecanoyl-CoA + NAD => 3-oxotetradecanoyl-CoA + H+ + NADH [peroxisome]. Genes: FOX2
- (r_0173): acetaldehyde + H2O + NADP(+) => acetate + 2 H+ + NADPH [cytoplasm]. Genes: ALD6
- (r_4202): H2O + L-methionine + TRX1 disulphide <=> TRX1 + L-Methionine S-oxide [cytoplasm]. Genes: YKL069W
- (r_0796): ATP + dADP => ADP + dATP [cytoplasm]. Genes: YNK1
- (r_0749): GDP-alpha-D-mannose + inositol-P-ceramide B' (C24) => GDP + mannosylinositol phosphorylceramide B' (C24) [Golgi apparatus]. Genes: (CSG2 and CSH1) or (CSG2 and SUR1)
- (r_2556): CDP-diacylglycerol (1-16:1, 2-16:1) + phosphatidylglycerol (1-18:0, 2-16:1) => H+ + CMP + cardiolipin (1-16:1, 2-16:1, 3-18:0, 4-16:1) [mitochondrion]. Genes: CRD1
- (r_3211): H2O + 1-phosphatidyl-1D-myo-inositol 4,5-bisphosphate (1-18:1, 2-16:1) => phosphate + 1-phosphatidyl-1D-myo-inositol 4-phosphate (1-18:1, 2-16:1) [endoplasmic reticulum membrane]. Genes: INP54
- (r_4580): H+ + NADPH + (2S)-2-acetolactate <=> NADP(+) + (R)-2,3-dihydroxy-3-methylbutanoate [cytoplasm]
- (r_0472): 2-oxoglutarate + H+ + L-glutamine + NADH => 2 L-glutamate + NAD [cytoplasm]. Genes: GLT1
- (r_4193): H+ + S-adenosyl-L-homocysteine + N6-methyl-L-lysine-[histone] <=> S-adenosyl-L-methionine + L-lysine-[histone] [nucleus]. Genes: DOT1 or SET1 or SET2
- (r_3132): H2O + 1-phosphatidyl-1D-myo-inositol 3-phosphate (1-16:0, 2-18:1) => phosphate + 1-phosphatidyl-1D-myo-inositol (1-16:0, 2-18:1) [endoplasmic reticulum membrane]. Genes: SAC1
- (r_3262): H2O + zymosteryl palmitoleate => H+ + zymosterol + palmitoleate [cell envelope]. Genes: YEH2
- (r_2517): diglyceride (1-16:1, 2-18:1) + CTP => H+ + phosphatidate (1-16:1, 2-18:1) + CDP [endoplasmic reticulum membrane]. Genes: DGK1
- (r_0557): H2O + 4 porphobilinogen => 4 ammonium + preuroporphyrinogen [cytoplasm]. Genes: HEM3
- (r_2493): S-adenosyl-L-methionine + phosphatidylethanolamine (1-16:1, 2-18:1) => H+ + S-adenosyl-L-homocysteine + phosphatidyl-N-methylethanolamine (1-16:1, 2-18:1) [endoplasmic reticulum membrane]. Genes: CHO2 or OPI3
- (r_2438): H+ + phosphatidate (1-18:0, 2-18:1) + CTP <=> diphosphate + CDP-diacylglycerol (1-18:0, 2-18:1) [endoplasmic reticulum membrane]. Genes: CDS1
- (r_2532): diglyceride (1-16:0, 2-18:1) + CDP-choline => H+ + CMP + phosphatidylcholine (1-16:0, 2-18:1) [endoplasmic reticulum membrane]. Genes: CPT1 or EPT1
- (r_2971): diglyceride (1-18:0, 2-16:1) + phosphatidylcholine (1-18:1, 2-18:1) <=> triglyceride (1-18:0, 2-16:1, 3-18:1) + 1-acylglycerophosphocholine (18:1) [endoplasmic reticulum membrane]. Genes: LRO1
- (r_0457): glutathione + L-alanine => L-cysteinylglycine + L-gamma-glutamyl-L-alanine [cytoplasm]. Genes: ECM38
- (r_4178): H+ + NADH + p-cumic aldehyde <=> NAD + 4-isopropylbenzyl alcohol [cytoplasm]. Genes: AAD10 or AAD14 or AAD15 or YPL088W or AAD3 or AAD4
- (r_4376): H2O + 3'-AMP => adenosine + phosphate [cytoplasm]
- (r_0074): 4-diphospho-1D-myo-inositol pentakisphosphate + ATP + 2 H+ => 4,5-bis(diphospho)-1D-myo-inositol tetrakisphosphate + ADP + H2O [cytoplasm]. Genes: KCS1
- (r_2567): CDP-diacylglycerol (1-18:1, 2-16:1) + phosphatidylglycerol (1-16:1, 2-16:1) => H+ + CMP + cardiolipin (1-18:1, 2-16:1, 3-16:1, 4-16:1) [mitochondrion]. Genes: CRD1
- (r_2152): H+ + NADPH + trans-hex-2-enoyl-ACP => NADP(+) + hexanoyl-ACP [mitochondrion]. Genes: ETR1
- (r_2364): H2O + phosphatidate (1-18:0, 2-16:1) => phosphate + diglyceride (1-18:0, 2-16:1) [Golgi membrane]. Genes: LPP1
- (r_2417): stearoyl-CoA + diglyceride (1-16:0, 2-18:1) => coenzyme A + triglyceride (1-16:0, 2-18:1, 3-18:0) [lipid particle]. Genes: DGA1
- (r_0234): NADP(+) + zymosterol intermediate 1c => carbon dioxide + H+ + NADPH + zymosterol intermediate 2 [cytoplasm]. Genes: ERG26
- (r_2978): diglyceride (1-18:1, 2-16:1) + phosphatidylcholine (1-18:0, 2-18:1) <=> triglyceride (1-18:1, 2-16:1, 3-18:1) + 1-acylglycerophosphocholine (18:0) [endoplasmic reticulum membrane]. Genes: LRO1
- (r_2969): diglyceride (1-18:0, 2-16:1) + phosphatidylcholine (1-16:1, 2-18:1) <=> triglyceride (1-18:0, 2-16:1, 3-18:1) + 1-acylglycerophosphocholine (16:1) [endoplasmic reticulum membrane]. Genes: LRO1
- (r_1682): oxygen + S-adenosyl-L-methionine + zymosterol => ergosta-5,7,22,24(28)-tetraen-3beta-ol + H+ + 2 H2O + S-adenosyl-L-homocysteine [cytoplasm]
- (r_0941): ATP + L-proline + tRNA(Pro) => AMP + diphosphate + H+ + Pro-tRNA(Pro) [cytoplasm]. Genes: YHR020W
- (r_0984): D-ribulose 5-phosphate <=> D-xylulose 5-phosphate [cytoplasm]. Genes: RPE1
- (r_0737): (R)-mevalonate + GTP => (R)-5-phosphomevalonic acid + GDP + H+ [cytoplasm]. Genes: ERG12
- (r_3344): phosphatidate (1-16:0, 2-18:1) + ATP <=> ADP + 1,2-diacylglycerol 3-diphosphate (1-16:0, 2-18:1) [vacuolar membrane]
- (r_3248): H2O + 1-acyl-sn-glycerol 3-phosphate (16:0) => phosphate + 1-monoglyceride (16:0) [Golgi membrane]. Genes: LPP1
- (r_2143): carboxyacetyl-ACP + H+ + butanoyl-ACP => carbon dioxide + ACP1 + 3-oxo-hexanoyl-ACP [mitochondrion]. Genes: ACP1 and CEM1
- (r_0652): H2O + inositol-P-ceramide C (C24) => 1D-myo-inositol 1-phosphate + ceramide-3 (C24) [endoplasmic reticulum]. Genes: ISC1
- (r_2050): acetyl-CoA + spermidine => coenzyme A + H+ + N(1)-acetylspermidine [cytoplasm]
- (r_4303): 2 H+ + trans-3-Chloroacrylic acid <=> H2O + trans-3-Chloroallyl aldehyde [cytoplasm]. Genes: HFD1
- (r_2150): H2O + trans-oct-2-enoyl-ACP <=> 3-hydroxyoctanoyl-ACP [mitochondrion]. Genes: HTD2
- (r_4159): H+ + UDP + N,N'-Chitobiosyldiphosphodolichol <=> UDP-N-acetyl-alpha-D-glucosamine + N-Acetyl-D-glucosaminyldiphosphodolichol [endoplasmic reticulum]. Genes: ALG13 and ALG14
- (r_2238): octanoyl-CoA + oxygen => hydrogen peroxide + trans-oct-2-enoyl-CoA [peroxisome]. Genes: POX1
- (r_4203): H2O + Ala-Gly <=> L-alanine + L-glycine [vacuole]. Genes: APE1
- (r_0115): ATP + N-acetyl-L-glutamate => ADP + N-acetyl-L-gamma-glutamyl phosphate [mitochondrion]. Genes: ARG56
- (r_3124): H2O + 1-phosphatidyl-1D-myo-inositol 3-phosphate (1-16:0, 2-18:1) => phosphate + 1-phosphatidyl-1D-myo-inositol (1-16:0, 2-18:1) [cytoplasm]. Genes: INP52 or INP53 or YMR1
- (r_0816): carbamoyl phosphate + ornithine => H+ + L-citrulline + phosphate [cytoplasm]. Genes: ARG3
- (r_0625): H2O + inositol-P-ceramide D (C26) => 1D-myo-inositol 3-phosphate + ceramide-4 (C26) [mitochondrion]. Genes: ISC1
- (r_4326): H+ + sulphite + thiocyanate <=> hydrogen cyanide + thiosulfate [mitochondrion]. Genes: RDL1 or RDL2 or TUM1
- (r_0040): 7-phospho-2-dehydro-3-deoxy-D-arabino-heptonic acid => 3-dehydroquinate + phosphate [cytoplasm]. Genes: ARO1
- (r_0217): L-glutamate + oxaloacetate => 2-oxoglutarate + L-aspartate [mitochondrion]. Genes: AAT1
- (r_0329): deoxycytidine + H+ + H2O => 2'-deoxyuridine + ammonium [cytoplasm]. Genes: CDD1
- (r_2118): keto-phenylpyruvate + L-tryptophan => indole-3-pyruvate + L-phenylalanine [cytoplasm]. Genes: ARO9
- (r_3166): H2O + 1-phosphatidyl-1D-myo-inositol 4-phosphate (1-18:0, 2-18:1) => phosphate + 1-phosphatidyl-1D-myo-inositol (1-18:0, 2-18:1) [endoplasmic reticulum membrane]. Genes: SAC1
- (r_2903): diglyceride (1-18:0, 2-16:1) + phosphatidylethanolamine (1-18:1, 2-16:1) <=> triglyceride (1-18:0, 2-16:1, 3-16:1) + 1-acylglycerophosphoethanolamine (18:1) [endoplasmic reticulum membrane]. Genes: LRO1
- (r_0811): ATP + UDP => ADP + UTP [cytoplasm]. Genes: YNK1
- (r_3263): H2O + zymosteryl oleate => H+ + zymosterol + oleate [cell envelope]. Genes: YEH2
- (r_1011): H+ + NADPH + oxygen + squalene => (S)-2,3-epoxysqualene + H2O + NADP(+) [endoplasmic reticulum]. Genes: ERG1
- (r_3039): H2O + phosphatidylcholine (1-16:1, 2-18:1) => H+ + 1-acylglycerophosphocholine (16:1) + oleate [cell envelope]. Genes: PLB1
- (r_2531): diglyceride (1-18:1, 2-16:1) + CDP-choline => H+ + CMP + phosphatidylcholine (1-18:1, 2-16:1) [endoplasmic reticulum membrane]. Genes: CPT1 or EPT1
- (r_2523): diglyceride (1-18:1, 2-16:1) + CDP-ethanolamine => H+ + CMP + phosphatidylethanolamine (1-18:1, 2-16:1) [endoplasmic reticulum membrane]. Genes: EPT1
- (r_3340): phosphatidate (1-16:0, 2-16:1) + ATP <=> ADP + 1,2-diacylglycerol 3-diphosphate (1-16:0, 2-16:1) [vacuolar membrane]
- (r_1734): 2'-deoxyuridine + ATP => ADP + dUMP + H+ [cytoplasm]
- (r_2592): H2O + cardiolipin (1-18:0, 2-16:1, 3-18:0, 4-16:1) => H+ + monolysocardiolipin (2-16:1, 3-18:0, 4-16:1) + stearate [mitochondrion]. Genes: CLD1
- (r_2912): diglyceride (1-18:1, 2-16:1) + phosphatidylethanolamine (1-16:0, 2-18:1) <=> triglyceride (1-18:1, 2-16:1, 3-18:1) + 1-acylglycerophosphoethanolamine (16:0) [endoplasmic reticulum membrane]. Genes: LRO1
- (r_1089): ATP + L-valine + tRNA(Val) => AMP + diphosphate + Val-tRNA(Val) [cytoplasm]. Genes: VAS1
- (r_0639): H2O + inositol phosphomannosylinositol phosphoceramide B' (C26) => ceramide-2' (C26) + mannose-(1D-myo-inositol 1-phosphate)2 [mitochondrion]. Genes: ISC1
- (r_0212): ATP + L-asparagine + tRNA(Asn) => AMP + Asn-tRNA(Asn) + diphosphate [cytoplasm]. Genes: DED81
- (r_4354): H2O + NAD + hypotaurine => H+ + NADH + taurine [cytoplasm]
- (r_0800): ATP + GDP => ADP + GTP [cytoplasm]. Genes: YNK1
- (r_0728): 10-formyl-THF + Met-tRNA(Met) => fMet-tRNA(fMet) + H+ + THF [mitochondrion]. Genes: FMT1
- (r_0661): isocitrate + NADP(+) => 2-oxoglutarate + carbon dioxide + NADPH [peroxisome]. Genes: IDP3
- (r_3076): 1-phosphatidyl-1D-myo-inositol (1-18:0, 2-18:1) + H2O => H+ + oleate + 1-acylglycerophosphoinositol (18:0) [cell envelope]. Genes: PLB3
- (r_4256): ATP + H+ + (R)-Lipoate => diphosphate + Lipoyl-AMP [cytoplasm]. Genes: AIM22
- (r_0486): 1,3-bisphospho-D-glycerate + H+ + NADH <=> glyceraldehyde 3-phosphate + NAD + phosphate [cytoplasm]. Genes: TDH1 or TDH2 or TDH3
- (r_0653): H2O + inositol-P-ceramide C (C26) => 1D-myo-inositol 1-phosphate + ceramide-3 (C26) [endoplasmic reticulum]. Genes: ISC1
- (r_0144): H2O + S-adenosyl-L-homocysteine => adenosine + L-homocysteine [cytoplasm]. Genes: SAH1
- (r_3167): H2O + 1-phosphatidyl-1D-myo-inositol 4-phosphate (1-18:1, 2-18:1) => phosphate + 1-phosphatidyl-1D-myo-inositol (1-18:1, 2-18:1) [endoplasmic reticulum membrane]. Genes: SAC1
- (r_1021): fumarate + ubiquinol-6 <=> succinate + ubiquinone-6 [mitochondrion]. Genes: (SDH4 and SDH3 and SDH1 and SDH2) or (SDH4 and SDH3 and SDH2 and J1194) or (SDH3 and SDH2 and J1194 and SHH4)
- (r_0350): 2-amino-6-(hydroxymethyl)-7,8-dihydropteridin-4-ol + 4-aminobenzoate => 7,8-dihydropteroate + H2O [mitochondrion]. Genes: FOL1
- (r_0943): nicotinamide ribose + phosphate => alpha-D-ribose 1-phosphate(2-) + H+ + nicotinamide [cytoplasm]. Genes: MEU1 and PNP1 and URH1
- (r_2427): oleoyl-CoA + diglyceride (1-16:1, 2-18:1) => coenzyme A + triglyceride (1-16:1, 2-18:1, 3-18:1) [lipid particle]. Genes: DGA1
- (r_0460): ATP + L-cysteine + L-glutamate => ADP + H+ + L-gamma-glutamyl-L-cysteine + phosphate [cytoplasm]. Genes: GSH1
- (r_3978): 1000 oleate => 281.45882 fatty acid backbone + 282.46676 C18:1 chain [cytoplasm]
- (r_0609): H2O + inositol phosphomannosylinositol phosphoceramide B' (C26) => ceramide-2' (C26) + mannose-(1D-myo-inositol 1-phosphate)2 [endoplasmic reticulum]. Genes: ISC1
- (r_3029): H2O + phosphatidylcholine (1-18:1, 2-18:1) => H+ + oleate + 1-acylglycerophosphocholine (18:1) [endoplasmic reticulum membrane]. Genes: NTE1
- (r_0539): ATP + L-histidine + tRNA(His) => AMP + diphosphate + His-tRNA(His) [cytoplasm]. Genes: HTS1
- (r_1072): ATP + UMP => ADP + UDP [cytoplasm]. Genes: URA6
- (r_2400): palmitoyl-CoA + diglyceride (1-16:0, 2-16:1) => coenzyme A + triglyceride (1-16:0, 2-16:1, 3-16:0) [lipid particle]. Genes: DGA1
- (r_0070): 4-hydroxybenzoyl-CoA + H2O => 4-hydroxybenzoate + coenzyme A + H+ [mitochondrion]
- (r_2265): H2O + trans-2,cis-5-tetradecadienoyl-CoA => (R)-3-hydroxy-cis-tetradec-5-enoyl-CoA [peroxisome]. Genes: FOX2
- (r_0711): ATP + L-lysine + tRNA(Lys) => AMP + diphosphate + Lys-tRNA(Lys) [cytoplasm]. Genes: KRS1
- (r_2159): malonyl-CoA + H+ + docosanoyl-CoA => carbon dioxide + coenzyme A + 3-oxotetracosanoyl-CoA [endoplasmic reticulum membrane]. Genes: ELO2 or ELO3
- (r_2207): AMP + diphosphate + stearoyl-CoA <=> ATP + coenzyme A + stearate [peroxisome]. Genes: FAA2
- (r_0536): H2O + L-histidinol + 2 NAD => 3 H+ + L-histidine + 2 NADH [cytoplasm]. Genes: HIS4
- (r_3127): H2O + 1-phosphatidyl-1D-myo-inositol 3-phosphate (1-18:1, 2-18:1) => phosphate + 1-phosphatidyl-1D-myo-inositol (1-18:1, 2-18:1) [cytoplasm]. Genes: INP52 or INP53 or YMR1
- (r_0206): H2O + L-arginine => ornithine + urea [cytoplasm]. Genes: CAR1
- (r_4486): oxygen + homogentisate => H+ + 4-maleylacetoacetate [cytoplasm]
- (r_2209): ATP + coenzyme A + arachidate <=> AMP + diphosphate + icosanoyl-CoA [cell envelope]. Genes: FAA3
- (r_2465): H+ + phosphatidyl-L-serine (1-16:1, 2-16:1) => carbon dioxide + phosphatidylethanolamine (1-16:1, 2-16:1) [mitochondrion]. Genes: PSD1
- (r_0662): isocitrate => glyoxylate + succinate [cytoplasm]. Genes: ICL1
- (r_2314): stearoyl-CoA + dihydroxyacetone phosphate => coenzyme A + acylglycerone phosphate (18:0) [endoplasmic reticulum membrane]. Genes: GPT2
- (r_0108): acetyl-CoA + ATP + bicarbonate => ADP + H+ + malonyl-CoA + phosphate [mitochondrion]. Genes: HFA1
- (r_3143): H2O + 1-phosphatidyl-1D-myo-inositol 3-phosphate (1-18:1, 2-18:1) => phosphate + 1-phosphatidyl-1D-myo-inositol (1-18:1, 2-18:1) [Golgi membrane]. Genes: SAC1
- (r_0143): AMP + H+ + H2O => ammonium + IMP [cytoplasm]. Genes: AMD1
- (r_0309): L-homocysteine + L-serine => H2O + L-cystathionine [cytoplasm]. Genes: CYS4
- (r_2575): CDP-diacylglycerol (1-16:0, 2-18:1) + phosphatidylglycerol (1-18:1, 2-16:1) => H+ + CMP + cardiolipin (1-16:0, 2-18:1, 3-18:1, 4-16:1) [mitochondrion]. Genes: CRD1
- (r_3271): triglyceride (1-16:1, 2-16:1, 3-18:1) + H2O => H+ + oleate + diglyceride (1-16:1, 2-16:1) [lipid particle]. Genes: TGL4 or TGL5 or LDH1 or TGL3
- (r_0131): coenzyme A + episteryl palmitoleate <=> palmitoleoyl-CoA(4-) + episterol [endoplasmic reticulum membrane]. Genes: ARE1
- (r_2600): H2O + cardiolipin (1-16:0, 2-18:1, 3-16:0, 4-18:1) => H+ + palmitate + monolysocardiolipin (2-18:1, 3-16:0, 4-18:1) [mitochondrion]. Genes: CLD1
- (r_4347): H2O + 3'-GMP => guanosine + phosphate [cytoplasm]
- (r_2709): cardiolipin (1-16:1, 2-18:1, 3-16:1, 4-18:1) + 1-acylglycerophosphocholine (16:1) <=> monolysocardiolipin (2-18:1, 3-16:1, 4-18:1) + phosphatidylcholine (1-16:1, 2-16:1) [mitochondrion]. Genes: TAZ1
- (r_2652): cardiolipin (1-16:1, 2-16:1, 3-16:0, 4-18:1) + 1-acylglycerophosphocholine (16:0) <=> monolysocardiolipin (2-16:1, 3-16:0, 4-18:1) + phosphatidylcholine (1-16:0, 2-16:1) [mitochondrion]. Genes: TAZ1
- (r_0821): H+ + orotidine 5'-(dihydrogen phosphate) => carbon dioxide + UMP [cytoplasm]. Genes: URA3
- (r_0102): 3-oxopalmitoyl-CoA + coenzyme A => acetyl-CoA + myristoyl-CoA [peroxisome]. Genes: POT1
- (r_0152): adenylo-succinate <=> AMP + fumarate [cytoplasm]. Genes: ADE13
- (r_2804): cardiolipin (1-16:1, 2-18:1, 3-16:1, 4-18:1) + 1-acylglycerophosphocholine (16:0) <=> monolysocardiolipin (1-16:1, 2-18:1, 4-18:1) + phosphatidylcholine (1-16:0, 2-16:1) [mitochondrion]. Genes: TAZ1
- (r_2820): ATP + 1-phosphatidyl-1D-myo-inositol (1-16:0, 2-16:1) => H+ + ADP + 1-phosphatidyl-1D-myo-inositol 4-phosphate (1-16:0, 2-16:1) [cell envelope]. Genes: LSB6 or STT4
- (r_3252): ergosteryl palmitoleate + H2O => ergosterol + H+ + palmitoleate [lipid particle]. Genes: TGL1 or YEH1
- (r_0229): biotin + 2 H+ <=> dethiobiotin + polysulphur [cytoplasm]. Genes: BIO2
- (r_2879): ATP + 1-phosphatidyl-1D-myo-inositol 3-phosphate (1-18:1, 2-16:1) => H+ + ADP + 1-phosphatidyl-1D-myo-inositol 3,5-bisphosphate (1-18:1, 2-16:1) [vacuolar membrane]. Genes: FAB1
- (r_2966): diglyceride (1-18:0, 2-16:1) + phosphatidylcholine (1-18:0, 2-16:1) <=> triglyceride (1-18:0, 2-16:1, 3-16:1) + 1-acylglycerophosphocholine (18:0) [endoplasmic reticulum membrane]. Genes: LRO1
- (r_0032): adenosine 3',5'-bismonophosphate + H2O => AMP + phosphate [cytoplasm]. Genes: MET22
- (r_2633): cardiolipin (1-18:1, 2-16:1, 3-16:1, 4-16:1) + 1-acylglycerophosphocholine (16:1) <=> monolysocardiolipin (2-16:1, 3-16:1, 4-16:1) + phosphatidylcholine (1-16:1, 2-18:1) [mitochondrion]. Genes: TAZ1
- (r_1091): 9H-xanthine + PRPP => diphosphate + xanthosine-5-phosphate [cytoplasm]. Genes: XPT1
- (r_0784): ATP + H+ + NMN => diphosphate + NAD [nucleus]. Genes: NMA1 or NMA2
- (r_2463): coenzyme A + 1-phosphatidyl-1D-myo-inositol (1-18:0, 2-18:1) <=> stearoyl-CoA + sn-2-acyl-1-lysophosphatidylinositol (18:1) [endoplasmic reticulum membrane]. Genes: CST26
- (r_2723): cardiolipin (1-16:0, 2-16:1, 3-18:1, 4-16:1) + 1-acylglycerophosphocholine (18:1) <=> monolysocardiolipin (1-16:0, 2-16:1, 4-16:1) + phosphatidylcholine (1-18:1, 2-18:1) [mitochondrion]. Genes: TAZ1
- (r_2795): monolysocardiolipin (1-16:0, 2-18:1, 4-18:1) + phosphatidylcholine (1-18:1, 2-18:1) <=> 1-acylglycerophosphocholine (18:1) + cardiolipin (1-16:0, 2-18:1, 3-18:1, 4-18:1) [mitochondrion]. Genes: TAZ1
- (r_1069): diphosphate + UDP-N-acetyl-alpha-D-glucosamine <=> H+ + N-acetyl-alpha-D-glucosamine 1-phosphate + UTP [cytoplasm]. Genes: QRI1
- (r_3157): H2O + 1-phosphatidyl-1D-myo-inositol 4-phosphate (1-16:1, 2-18:1) => phosphate + 1-phosphatidyl-1D-myo-inositol (1-16:1, 2-18:1) [cytoplasm]. Genes: INP52 or INP53
- (r_3133): H2O + 1-phosphatidyl-1D-myo-inositol 3-phosphate (1-16:1, 2-18:1) => phosphate + 1-phosphatidyl-1D-myo-inositol (1-16:1, 2-18:1) [endoplasmic reticulum membrane]. Genes: SAC1
- (r_4386): H2O + Ala-Asp => L-aspartate + L-alanine [vacuole]
- (r_0659): 2-oxoglutarate + carbon dioxide + NADPH <=> isocitrate + NADP(+) [cytoplasm]. Genes: IDP2
- (r_2638): cardiolipin (1-16:1, 2-16:1, 3-18:0, 4-16:1) + 1-acylglycerophosphocholine (18:0) <=> monolysocardiolipin (2-16:1, 3-18:0, 4-16:1) + phosphatidylcholine (1-18:0, 2-16:1) [mitochondrion]. Genes: TAZ1
- (r_3210): H2O + 1-phosphatidyl-1D-myo-inositol 4,5-bisphosphate (1-18:0, 2-16:1) => phosphate + 1-phosphatidyl-1D-myo-inositol 4-phosphate (1-18:0, 2-16:1) [endoplasmic reticulum membrane]. Genes: INP54
- (r_3341): phosphatidate (1-16:1, 2-16:1) + ATP <=> ADP + 1,2-diacylglycerol 3-diphosphate (1-16:1, 2-16:1) [vacuolar membrane]
- (r_0195): D-glucose 6-phosphate + UDP-D-glucose => alpha,alpha-trehalose 6-phosphate + H+ + UDP [cytoplasm]. Genes: (TPS1 and TPS2 and TPS3) or (TPS1 and TPS2 and TSL1)
- (r_3193): 1-phosphatidyl-1D-myo-inositol 4,5-bisphosphate (1-16:1, 2-16:1) + H2O => 1-phosphatidyl-1D-myo-inositol 4-phosphate (1-16:1, 2-16:1) + phosphate [cell envelope]. Genes: INP51 or INP52 or INP53
- (r_3265): triglyceride (1-16:0, 2-16:1, 3-16:1) + H2O => H+ + palmitoleate + diglyceride (1-16:0, 2-16:1) [lipid particle]. Genes: TGL4 or TGL5 or LDH1 or TGL3
- (r_2981): diglyceride (1-16:0, 2-18:1) + phosphatidylcholine (1-16:1, 2-16:1) <=> triglyceride (1-16:0, 2-18:1, 3-16:1) + 1-acylglycerophosphocholine (16:1) [endoplasmic reticulum membrane]. Genes: LRO1
- (r_2346): H2O + phosphatidate (1-16:1, 2-16:1) => phosphate + diglyceride (1-16:1, 2-16:1) [endoplasmic reticulum membrane]. Genes: PAH1
- (r_2776): monolysocardiolipin (1-18:1, 2-16:1, 4-18:1) + phosphatidylcholine (1-16:0, 2-18:1) <=> 1-acylglycerophosphocholine (16:0) + cardiolipin (1-18:1, 2-16:1, 3-18:1, 4-18:1) [mitochondrion]. Genes: TAZ1
- (r_4330): H+ + NADPH + pyridoxal <=> NADP(+) + pyridoxine [cytoplasm]. Genes: YPR127W
- (r_2876): ATP + 1-phosphatidyl-1D-myo-inositol 3-phosphate (1-16:0, 2-16:1) => H+ + ADP + 1-phosphatidyl-1D-myo-inositol 3,5-bisphosphate (1-16:0, 2-16:1) [vacuolar membrane]. Genes: FAB1
- (r_0520): 6-O-[alpha-D-mannosyl-(1->4)-alpha-D-glucosaminyl]-O-acyl-1-phosphatidyl-1D-myo-inositol + phosphatidylethanolamine backbone <=> 6-O-{2-O-[(2-aminoethyl)phosphoryl]-alpha-D-mannosyl-(1->4)-alpha-D-glucosaminyl}-O-acyl-1-phosphatidyl-1D-myo-inositol [endoplasmic reticulum]. Genes: MCD4
- (r_1006): ATP + phytosphingosine => ADP + H+ + phytosphingosine 1-phosphate [endoplasmic reticulum]. Genes: LCB4 or LCB5
- (r_2497): S-adenosyl-L-methionine + phosphatidyl-N-methylethanolamine (1-16:1, 2-16:1) => H+ + S-adenosyl-L-homocysteine + phosphatidyl-N,N-dimethylethanolamine (1-16:1, 2-16:1) [endoplasmic reticulum membrane]. Genes: OPI3
- (r_0801): ATP + IDP => ADP + ITP [cytoplasm]. Genes: YNK1
- (r_2667): cardiolipin (1-18:1, 2-16:1, 3-16:1, 4-18:1) + 1-acylglycerophosphocholine (18:1) <=> monolysocardiolipin (2-16:1, 3-16:1, 4-18:1) + phosphatidylcholine (1-18:1, 2-18:1) [mitochondrion]. Genes: TAZ1
- (r_2863): ATP + 1-phosphatidyl-1D-myo-inositol 4-phosphate (1-18:1, 2-16:1) => ADP + H+ + 1-phosphatidyl-1D-myo-inositol 4,5-bisphosphate (1-18:1, 2-16:1) [nucleus]. Genes: MSS4
- (r_1079): ATP + dUMP => ADP + dUDP [cytoplasm]. Genes: URA6
- (r_0763): H+ + 2 N-formyl-L-tyrosine + NADPH => N,N'-diformyldityrosine + NADP(+) [cytoplasm]. Genes: DIT2 and DIT1
- (r_0290): dodecaprenyl diphosphate + isopentenyl diphosphate => diphosphate + tridecaprenyl diphosphate [lipid particle]. Genes: RER2 or SRT1
- (r_2345): H2O + phosphatidate (1-16:0, 2-18:1) => phosphate + diglyceride (1-16:0, 2-18:1) [endoplasmic reticulum membrane]. Genes: PAH1
- (r_2810): monolysocardiolipin (1-16:1, 2-18:1, 4-18:1) + phosphatidylcholine (1-18:0, 2-18:1) <=> 1-acylglycerophosphocholine (18:0) + cardiolipin (1-16:1, 2-18:1, 3-18:1, 4-18:1) [mitochondrion]. Genes: TAZ1
- (r_2856): ATP + 1-phosphatidyl-1D-myo-inositol (1-16:0, 2-18:1) => H+ + ADP + 1-phosphatidyl-1D-myo-inositol 3-phosphate (1-16:0, 2-18:1) [vacuolar membrane]. Genes: VPS15 and VPS34
- (r_0750): GDP-alpha-D-mannose + inositol-P-ceramide B' (C26) => GDP + mannosylinositol phosphorylceramide B' (C26) [Golgi apparatus]. Genes: (CSG2 and CSH1) or (CSG2 and SUR1)
- (r_4300): 2 H+ + NADH + 3alpha,7alpha-Dihydroxy-5beta-cholestanate <=> H2O + NAD + 3alpha,7alpha-Dihydroxy-5beta-cholestan-26-al [cytoplasm]. Genes: HFD1
- (r_2450): CDP-diacylglycerol (1-16:0, 2-18:1) + L-serine => H+ + CMP + phosphatidyl-L-serine (1-16:0, 2-18:1) [endoplasmic reticulum membrane]. Genes: CHO1
- (r_2714): monolysocardiolipin (2-18:1, 3-16:1, 4-18:1) + phosphatidylcholine (1-18:0, 2-18:1) <=> 1-acylglycerophosphocholine (18:0) + cardiolipin (1-18:1, 2-18:1, 3-16:1, 4-18:1) [mitochondrion]. Genes: TAZ1
- (r_0682): 2-oxoglutarate + erythro-4-hydroxy-L-glutamic acid => 4-hydroxy-2-oxoglutarate + L-glutamate [mitochondrion]. Genes: AAT1
- (r_0571): ATP + H+ + myo-inositol 1,3,4,5,6-pentakisphosphate => ADP + myo-inositol hexakisphosphate [nucleus]. Genes: IPK1
- (r_2736): cardiolipin (1-16:1, 2-16:1, 3-18:1, 4-16:1) + 1-acylglycerophosphocholine (16:0) <=> monolysocardiolipin (1-16:1, 2-16:1, 4-16:1) + phosphatidylcholine (1-16:0, 2-18:1) [mitochondrion]. Genes: TAZ1
- (r_0507): S(8)-aminomethyldihydrolipoylprotein + THF => 5,10-methylenetetrahydrofolate + ammonium + dihydrolipoylprotein [mitochondrion]. Genes: LPD1 and GCV3 and GCV2 and GCV1
- (r_2153): H+ + NADPH + trans-oct-2-enoyl-ACP => NADP(+) + octanoyl-ACP [mitochondrion]. Genes: ETR1
- (r_4378): H2O + 6-O-alpha-D-glucopyranosyl-D-fructofuranose => D-fructose + D-glucose [cytoplasm]
- (r_2624): cardiolipin (1-18:1, 2-16:1, 3-16:0, 4-16:1) + 1-acylglycerophosphocholine (16:0) <=> monolysocardiolipin (2-16:1, 3-16:0, 4-16:1) + phosphatidylcholine (1-16:0, 2-18:1) [mitochondrion]. Genes: TAZ1
- (r_0906): H+ + N-[(R)-4-phosphonopantothenoyl]-L-cysteine => carbon dioxide + pantetheine 4'-phosphate [cytoplasm]. Genes: CAB3 or (CAB3 and SIS2) or (CAB3 and SIS2 and VHS3) or (CAB3 and VHS3)
- (r_3199): 1-phosphatidyl-1D-myo-inositol 4,5-bisphosphate (1-18:1, 2-18:1) + H2O => 1-phosphatidyl-1D-myo-inositol 4-phosphate (1-18:1, 2-18:1) + phosphate [cell envelope]. Genes: INP51 or INP52 or INP53
- (r_0689): L-serine => ammonium + pyruvate [cytoplasm]. Genes: CHA1
- (r_0792): CDP + H2O => CMP + H+ + phosphate [cytoplasm]. Genes: YND1
- (r_3171): H2O + 1-phosphatidyl-1D-myo-inositol 4-phosphate (1-18:1, 2-16:1) => phosphate + 1-phosphatidyl-1D-myo-inositol (1-18:1, 2-16:1) [Golgi membrane]. Genes: SAC1
- (r_2668): cardiolipin (1-16:1, 2-18:1, 3-16:0, 4-16:1) + 1-acylglycerophosphocholine (16:0) <=> monolysocardiolipin (2-18:1, 3-16:0, 4-16:1) + phosphatidylcholine (1-16:0, 2-16:1) [mitochondrion]. Genes: TAZ1
- (r_4152): ferroheme b + Apocytochrome c <=> Cytochrome c [mitochondrion]. Genes: CYC3 or CYT2
- (r_2584): H2O + cardiolipin (1-16:0, 2-16:1, 3-16:0, 4-16:1) => H+ + monolysocardiolipin (2-16:1, 3-16:0, 4-16:1) + palmitate [mitochondrion]. Genes: CLD1
